Clostridium botulinum NCTC 8550

Carbohydrate-active enzymes of this genome, by CAZy family (locus or protein name [GenBank protein]).
Taxonomy ID: 1491
Lineage: cellular organisms; Bacteria; Bacillati; Bacillota; Clostridia; Eubacteriales; Clostridiaceae; Clostridium; group; Clostridium botulinum
Glycoside Hydrolases (GH) in 33 proteins; GlycosylTransferases (GT) in 35 proteins; Carbohydrate Esterases (CE) in 8 proteins; Carbohydrate-Binding Modules (CBM) in 6 proteins

GH1
  ST12_06895 [AJF32487.1]
GH4
  ST12_06820 [AJF32473.1]
GH13
  ST12_09415 [AJF32959.1]
  ST12_00570 [AJF31303.1]
  ST12_01470 [AJF31465.1]
  ST12_07475 [AJF32597.1]
  ST12_08135 [AJF32719.1]
  ST12_10100 [AJF33088.1]
  ST12_15740 [AJF34140.1]
GH20
  ST12_06600 [AJF32429.1]
GH23
  ST12_01835 [AJF31535.1]
  ST12_11270 [AJF33312.1]
GH24
  ST12_12740 [AJF33593.1]
GH25
  ST12_04305 [AJF31985.1]
  ST12_09970 [AJF33064.1]
  ST12_13295 [AJF33700.1]
GH32
  ST12_15310 [AJF34079.1]
GH77
  ST12_04345 [AJF31993.1]
GH126
  ST12_11265 [AJF33311.1]
GH130
  ST12_07460 [AJF32595.1]
GH170
  ST12_06845 [AJF32477.1]
GH190
  ST12_00300 [AJF31250.1]
  ST12_13730 [AJF33784.1]
GHnc
  ST12_03180 [AJF31763.1]
  ST12_11400 [AJF33336.1]
  ST12_13910 [AJF33820.1]
  ST12_13915 [AJF33821.1]
  ST12_06870 [AJF32482.1]
GT2
  ST12_03530 [AJF31832.1]
  ST12_03725 [AJF31870.1]
  ST12_09065 [AJF32893.1]
  ST12_10705 [AJF33204.1]
  ST12_13840 [AJF33806.1]
  ST12_14100 [AJF33857.1]
  ST12_13830 [AJF33804.1]
  ST12_14135 [AJF33863.1]
  ST12_14175 [AJF33871.1]
  ST12_15135 [AJF34047.1]
  ST12_15160 [AJF34052.1]
GT4
  ST12_02125 [AJF31567.1]
  ST12_02145 [AJF31571.1]
  ST12_10450 [AJF33154.1]
  ST12_13805 [AJF33799.1]
  ST12_13810 [AJF33800.1]
  ST12_15175 [AJF34054.1]
GT5
  ST12_14975 [AJF34020.1]
GT26
  ST12_10465 [AJF33157.1]
GT28
  ST12_02215 [AJF31585.1]
  ST12_03570 [AJF31840.1]
GT32
  ST12_15155 [AJF34051.1]
GT35
  ST12_04350 [AJF31994.1]
  ST12_14970 [AJF34019.1]
GT51
  ST12_04460 [AJF32015.1]
GT84+GH189+GH94
  ST12_07685 [AJF32632.1]
GT108
  ST12_07470 [AJF34222.1]
GT119
  ST12_10370 [AJF33140.1]
  ST12_02630 [AJF31656.1]
  ST12_11310 [AJF33320.1]
  ST12_14635 [AJF34260.1]
GT121
  ST12_10445 [AJF33153.1]
GT122
  ST12_15145 [AJF34049.1]
GTnc
  ST12_03780 [AJF31881.1]
  ST12_10455 [AJF33155.1]
CE4
  ST12_02040 [AJF31551.1]
  ST12_03430 [AJF31813.1]
  ST12_06930 [AJF32493.1]
  ST12_10435 [AJF33151.1]
  ST12_10660 [AJF33196.1]
  ST12_11075 [AJF33277.1]
CE9
  ST12_03215 [AJF31770.1]
  ST12_13610 [AJF33761.1]
CBM34+GH13
  ST12_14965 [AJF34018.1]
CBM48+GH13
  ST12_12875 [AJF34251.1]
  ST12_14980 [AJF34021.1]
CBM50
  ST12_02165 [AJF31575.1]
  ST12_04255 [AJF31976.1]
  ST12_12175 [AJF33485.1]